Erythritol degradation in Mycoplana dimorpha

Class: Carbohydrate metabolism. Proteins placed by automatic annotation (unreviewed entries).

Member: L-erythrulose-1-phosphate isomerase (EC 5.3.1.33). Genes: tpiA (C7449_10443, A0A2T5B7M1)
  L-erythrulose 1-phosphate = D-erythrulose 4-phosphate [RHEA:49588]
